L-threonine degradation via oxydo-reductase pathway in Nonomuraea wenchangensis

Class: Amino-acid degradation. Proteins placed by automatic annotation (unreviewed entries).

Sub-pathway: glycine from L-threonine
Step 1 of 2: L-threonine 3-dehydrogenase (EC 1.1.1.103). Genes: tdh (SAMN05421811_121140, A0A1I0LPE0)
  L-threonine + NAD(+) = (2S)-2-amino-3-oxobutanoate + NADH + H(+) [RHEA:13161]
Step 2 of 2: glycine C-acetyltransferase (EC 2.3.1.29). Genes: kbl (SAMN05421811_121141, A0A1I0LQF8)
  glycine + acetyl-CoA = (2S)-2-amino-3-oxobutanoate + CoA [RHEA:20736]
